Organism: Texcoconibacillus texcoconensis. Proteins placed by automatic annotation (unreviewed entries).

Sub-pathway: CoA from (R)-pantothenate
Step 1 of 5: pantothenate kinase (EC 2.7.1.33). Genes: coaX (HNQ41_003109, A0A840QTL4)
  (R)-pantothenate + ATP = (R)-4'-phosphopantothenate + ADP + H(+) [RHEA:16373]
Step 3 of 5: phosphopantothenoylcysteine decarboxylase (EC 4.1.1.36); phosphopantothenate--cysteine ligase (CTP) (EC 6.3.2.5). Genes: coaBC (HNQ41_000273, A0A840QL91)
  N-[(R)-4-phosphopantothenoyl]-L-cysteine + H(+) = (R)-4'-phosphopantetheine + CO2 [RHEA:16793]
  (R)-4'-phosphopantothenate + L-cysteine + CTP = N-[(R)-4-phosphopantothenoyl]-L-cysteine + CMP + diphosphate + H(+) [RHEA:19397]
Step 4 of 5: pantetheine-phosphate adenylyltransferase (EC 2.7.7.3). Genes: coaD (HNQ41_000336, A0A840QLG8)
  (R)-4'-phosphopantetheine + ATP + H(+) = 3'-dephospho-CoA + diphosphate [RHEA:19801]
Step 5 of 5: dephospho-CoA kinase (EC 2.7.1.24). Genes: coaE (HNQ41_000856, A0A840QMU5)
  3'-dephospho-CoA + ATP = ADP + CoA + H(+) [RHEA:18245]

Pathway: coenzyme A biosynthesis (cofactor biosynthesis) in Texcoconibacillus texcoconensis.
